A KEGG organism pathway
Organism: Marinagarivorans cellulosilyticus (Prokaryotes > Bacteria > other Gammaproteobacteria > Marinagarivorans)
Genes are placed on KEGG's reference pathway by orthology. The organism may not use every step.
Only part of this genome's gene assignments is listed here.

[Genes]
- MARGE09_P0631: exodeoxyribonuclease III [K01142; EC 3.1.11.2]
- MARGE09_P2763: exodeoxyribonuclease III [K01142; EC 3.1.11.2]
- MARGE09_P2400: hypothetical protein [K01246; EC 3.2.2.20]
- MARGE09_P3188: DNA ligase (NAD+) [K01972; EC 6.5.1.2]
- MARGE09_P0095: DNA polymerase I [K02335; EC 2.7.7.7]
- MARGE09_P3948: A/G-specific adenine glycosylase [K03575; EC 3.2.2.31]
- MARGE09_P0598: uracil-DNA glycosylase [K03648; EC 3.2.2.27]
- MARGE09_P0641: formamidopyrimidine-DNA glycosylase [K10563; EC 3.2.2.23, 4.2.99.18]
- MARGE09_P1720: endonuclease III [K10773; EC 3.2.2.-, 4.2.99.18]
- MARGE09_P2566: uracil-DNA glycosylase [K21929; EC 3.2.2.27]

This pathway is Base excision repair - Marinagarivorans cellulosilyticus.
KEGG pathway marq03410
Class: Genetic Information Processing > Replication and repair
